2341084.3 (emmamglass/ProbioticsAndWomensHealth): Reactions with no subsystem
Organism: Mycobacterium attenuatum
121 reactions and 244 genes.
The model names genes by KEGG entries, such as mkn:MKAN_07995. These are probably homologs, not this organism's own genes.

reaction | equation | compartment | EC | gene rule | PMID
rxn03282_c: rxn03282 | 5beta-Cholestane-3alpha,7alpha,26-triol + NAD ⇌ 3alpha,7alpha-Dihydroxy-5beta-cholestan-26-al + NADH + H+ | cytosol | 1.1.1.1 | mkn:MKAN_07995 or mmi:MMAR_2782 or nfa:NFA_35620 or rpb:RPB_1148 or lil:LA_0325 or mmi:MMAR_0405 | -
rxn33557_c: 3alpha,7alpha-Dihydroxy-5beta-cholestan-26-al:NAD+ oxidoreductase | H2O + NAD + 3alpha,7alpha-Dihydroxy-5beta-cholestan-26-al ⇌ 3alpha,7alpha-Dihydroxy-5beta-cholestanate + NADH + 2 H+ | cytosol | 1.2.1.3 | mkn:MKAN_11260 or mkn:MKAN_07650 or mkn:MKAN_09825 or mkn:MKAN_07165 or mkn:MKAN_16665 or mkn:MKAN_05790 or mkn:MKAN_16070 or mkn:MKAN_20970 | -
rxn03372_c: ATP:adenylylsulfate 3'-phosphotransferase | Adenylylselenate + ATP ⇌ 3'-Phosphoadenylylselenate + ADP + H+ | cytosol | 2.7.1.25 | mkn:MKAN_06510 or bbt:BBta_6984 or aol:S58_11700 or azz:DEW08_13305 or mrm:A7982_04648 or alus:STSP2_00020 or ncb:C0V82_24725 or rpe:RPE_1761 | -
rxn06817_c: (5-L-Glutamyl)-Peptide:Se-Methylselenocysteine 5-Glutamyltransferase | Se-Methylselenocysteine + (5-L-Glutamyl)-peptide ⇌ 5-L-Glutamyl-Se-methylselenocysteine + Peptide | cytosol | 2.3.2.2 | mkn:MKAN_11180 or amd:AMED_0106 or mit:OCO_06120 | -
rxn31675_c: gamma-glutamyltranspeptidase family protein | Leukotriene C4 + H2O ⇌ LTD4 + 2-Aminoglutaric acid | cytosol | 2.3.2.2 | mkn:MKAN_11180 or amd:AMED_0106 or mit:OCO_06120 | -
rxn31443_c: Gamma Glutamyl Beta Aminopropiononitrile Amidohydrolase | 2-Aminoglutaric acid + H+ + L-3-Cyanoalanine → gamma-Glutamyl-3-aminopropiononitrile + H2O + CO2 | cytosol | - | mkn:MKAN_11180 or amd:AMED_0106 or mit:OCO_06120 | -
rxn26310_c: Pled | 2 GTP ⇌ 2 PPi + 2 H+ + cdiGMP | cytosol | 2.7.7.65 | scl:sce1764 or rcp:RCAP_rcc02634 or pgo:FSB84_16470 or mbd:MEBOL_006620 or mrm:A7982_09144 or nio:NITINOP_1194 or ttf:THTE_0579 or amyy:YIM_28115 or dti:Desti_0042 or htq:FRZ44_16180 or gba:J421_2715 or wma:WM2015_2827 or mmet:MCMEM_0128 or mzi:HWN40_06070 or din:Selin_2550 or fra:Francci3_2523 | -
rxn26073_c: Phosphodiesterase (Misleading) | cdiGMP + H2O ⇌ 5'-Phosphoguanylyl(3'->5')guanosine + H+ | cytosol | 3.1.4.52 | gxl:H845_206 or ksc:CD178_01268 or cse:Cseg_0294 | -
rxn32605_c: dTDPglucose 4-epimerase | dTDPglucose ⇌ dTDP-galactose | cytosol | 5.1.3.2 | mkn:MKAN_24285 or sth:STH1370 or mtu:Rv0806c or mte:CCDC5079_3210 or mli:MULP_03302 or siw:GH266_19865 or mkn:MKAN_18430 or noa:BKM31_47475 or sva:SVA_2032 or fsu:Fisuc_0052 or erf:FIU90_05980 or mkn:MKAN_15655 or mcq:BN44_120023 or mkn:MKAN_27430 or hhsr:HSR6_0652 or pot:E2E27_15480 | -
rxn38078_c: Dihydrolipoamide Dehydrogenase | Dihydrolipoamide + NAD ⇌ NADH + H+ + Lipoamide | cytosol | 1.8.1.4 | abae:CL176_03720 or des:DSOUD_2790 or sace:GIY23_15780 or cap:CLDAP_39200 or mkn:MKAN_18225 | -
rxn38276_c: PYRUVATEDECARB-RXN | Lipoamide + Pyruvate + H+ → S-Acetyldihydrolipoamide + CO2 | cytosol | 1.2.4.1 | swi:Swit_0839 or mkn:MKAN_05595 or mkn:MKAN_03325 or mkn:MKAN_04190 or mkn:MKAN_04195 or mkn:MKAN_05600 | -
rxn30541_c: 3-Methyl-2-Oxobutanoate:Lipoamide Oxidoreductase(Decarboxylating And Acceptor-2-Methylpropanoylating) | 3-Methyl-2-oxobutanoate + H+ + Lipoamide → S-(2-Methylpropionyl)-dihydrolipoamide + CO2 | cytosol | 1.2.4.4 | sta:STHERM_c19760 or sfc:Spiaf_2502 or mrh:MycrhN_0137 | -
rxn31250_c: 2-oxoisovalerate dehydrogenase, putative / 3-methyl-2-oxobutanoate dehydrogenase, putative / branched-chain alpha-keto acid dehydrogenase E1 alpha subunit, putative | 2-Oxo-3-methylvalerate + H+ + Lipoamide ⇌ S-(2-Methylbutanoyl)-dihydrolipoamide + CO2 | cytosol | 1.2.4.4 | sta:STHERM_c19760 or sfc:Spiaf_2502 or mrh:MycrhN_0137 | -
rxn02875_c: N-Acetylmuramoyl-Ala amidohydrolase | N-Acetylmuramoyl-Ala + H2O ⇌ N-Acetyl-D-muramoate + L-Alanine | cytosol | 3.5.1.28 | mkn:MKAN_13425 or micg:GJV80_20440 or car:cauri_1972 or meg:DKB62_00245 or bcx:BCA_1108 or mkn:MKAN_14785 or roc:HF520_02550 or bkw:BkAM31D_21425 | -
protein_rxn: Protein biosynthesis | 0.5 L-Alanine + 0.25 L-Arginine + 0.5 L-Asparagine + 0.5 L-Aspartate + 0.05 L-Cysteine + 0.25 L-Glutamine + 0.5 L-Glutamate + 0.5 Glycine + 0.05 L-Histidine + 0.5 L-Isoleucine + 0.5 L-Leucine + 0.5 L-Lysine + 0.25 L-Methionine + 0.5 L-Phenylalanine + 0.25 L-Proline + 0.5 L-Serine + 0.5 L-Threonine + 0.05 L-Tryptophan + 0.25 L-Tyrosine + 0.5 L-Valine + H2O + 20 ATP → Protein biosynthesis + 20 ADP + 20 Phosphate | cytosol | - | - | -
biomass_GmPos: Biomass Reaction | 0.4 Protein biosynthesis + 0.15 RNA transcription + 0.05 DNA replication + 0.05 Lipid + 0.2 Cell Wall polymer + 0.2 Cofactor Pool + 20 H2O + 20 ATP → Biomass + 20 ADP + 20 Phosphate | cytosol | - | - | -
rxn31397_c: Methanol Hydrogen Peroxide Oxidoreductase | Methanol + H2O2 → Formaldehyde + 2 H2O | cytosol | 1.11.1.21, 1.11.1.6, 1.11.1.7 | mkn:MKAN_15925 or svl:Strvi_2526 or mkn:MKAN_13345 or mkn:MKAN_01265 or rsa:RSal33209_0845 | -
rxn31478_c: Sterol Nadph Oxygen Oxidoreductase 14 Methyl Cleaving | 2 Obtusifoliol + 2 NADPH + 3 O2 → 2 delta8,14 -Sterol + 2 H2O + 2 NADP + 2 Formate + 4 H+ | cytosol | - | samy:DB32_006288 or mbur:EQU24_17575 or gpb:HDN1F_11100 or sini:GT972_07865 or sen:SACE_3928 or mca:MCA2711 or mrm:A7982_00879 or mkn:MKAN_11280 or mcb:Mycch_4522 | -
rxn31477_c: Lanosterol Nadph Oxygen Oxidoreductase 14 Methyl Cleaving | 2 Lanosterol + 2 NADPH + 3 O2 → 2 4,4-Dimethyl-5alpha-cholesta-8,14,24-trien-3beta-ol + 2 H2O + 2 NADP + 2 Formate + 4 H+ | cytosol | - | samy:DB32_006288 or mbur:EQU24_17575 or gpb:HDN1F_11100 or sini:GT972_07865 or sen:SACE_3928 or mca:MCA2711 or mrm:A7982_00879 or mkn:MKAN_11280 or mcb:Mycch_4522 | -
rxn35454_c: (FeFe)-hydrogenase | 2 H+ + 2 Reducedferredoxin ⇌ H2 + 2 Oxidizedferredoxin | cytosol | 1.12.7.2, 1.12.99.- | ppd:Ppro_3524 or barc:AOA65_1722 or tsi:TSIB_1299 or mif:Metin_0383 or thg:TCELL_1277 or vai:BU251_04515 or acf:AciM339_1163 or nth:Nther_0884 | -
rxn31312_c: 2-oxoglutarate synthase | CO2 + H+ + Succinyl-CoA + Reducedferredoxin ⇌ CoA + 2-Oxoglutarate + Oxidizedferredoxin | cytosol | 1.2.7.3 | mkn:MKAN_05395 or mkn:MKAN_05400 | -
rxn35488_c: Hydrogen-sulfide:ferredoxin oxidoreductase | 7 H+ + Selenite + 6 Reducedferredoxin ⇌ 3 H2O + Selenide + 6 Oxidizedferredoxin | cytosol | 1.8.7.1 | mkn:MKAN_03830 or mhad:B586_09180 | -
rxn31452_c: Zeta Carotene Hydrogen Donor Oxygen Oxidoreductase | Neurosporene + H2 → zeta-Carotene | cytosol | - | mkn:MKAN_10470 | -
rxn03236_c: 4a-hydroxytetrahydrobiopterin hydro-lyase | 4a-Hydroxytetrahydrobiopterin ⇌ Dihydrobiopterin + H2O | cytosol | 4.2.1.96 | shy:SHJG_8471 or mkn:MKAN_07335 | -
rxn16443_c: All-Trans-8'-Apo-Beta-Carotenal:Oxygen 15,15'-Oxidoreductase (Bond-Cleaving) | 8'-Apo-beta-caroten-8'-al + O2 → (2E,4E,6E)-2,6-Dimethylocta-2,4,6-trienedial + Retinal | cytosol | 1.13.11.75, 1.14.99.41 | age:AA314_06013 or mpro:BJP34_10885 | -
rxn14132_c: [enzyme]-S-sulfanylcysteine:tRNA-uridine sulfurtransferase(ATP-hydrolysing) | tRNA uridine + C15812 + ATP ⇌ tRNA containing s2U + C15811 + PPi + AMP | cytosol | 2.8.1.4 | rxy:Rxyl_1354 or mkn:MKAN_23430 | -
rxn02425_c: rxn02425 | H2O + L-methylmalonyl-CoA → Methylmalonate + CoA + H+ | cytosol | - | srn:A4G23_01544 | -
rxn06429_c: NADH:(quinone-acceptor) oxidoreductase | Vitamin K + NADH + H+ ⇌ Reduced Vitamin K + NAD | cytosol | 1.6.5.2 | pfla:Pflav_055030 or emg:BBD33_11400 or dtu:Dtur_0330 or ddq:DDI_1360 or dat:HRM2_16600 or mkn:MKAN_23540 | -
rxn07391_c: rxn07391 | beta-Carotene → Isorenieratene + 8 H+ | cytosol | - | hoh:Hoch_2162 | -
rxn16520_c: UDP-N-acetyl-D-glucosamine:protein-O-beta-N-acetyl-D-glucosaminyl transferase | [Protein]-L-serine + UDP-N-acetylglucosamine ⇌ [Protein]-3-O-(N-acetyl-D-glucosaminyl)-L-serine + UDP | cytosol | 2.4.1.255 | ahu:A6A40_14460 or hvn:EI420_17230 or mdh:AYM39_17565 or bpdz:BBN53_08670 or bfz:BAU07_15440 | -
rxn15529_c: Acyl-CoA:methylmalonyl-CoA C-acyltransferase (decarboxylating, oxoacyl- and enoyl-reducing) | NADPH + 4 H+ + L-methylmalonyl-CoA + Acyl-CoA ⇌ Multi-methyl-branched acyl-CoA + H2O + NADP + CoA + CO2 | cytosol | 2.3.1.111 | srt:Srot_0318 or mkn:MKAN_23980 or cpra:CPter91_5287 or mshg:MSG_01621 or mshg:MSG_03827 | -
rxn33497_c: Fructokinase | ATP + D-Fructose ⇌ ADP + H+ + D-fructose-6-phosphate | cytosol | 2.7.1.1, 2.7.1.4 | micg:GJV80_01630 | -
rxn31228_c: Alpha-Amylase, Amy3, Putative / 1,4-Alpha-D-Glucan Glucanohydrolase, Putative | Starch ⇌ Dextrin | cytosol | 3.2.1.1 | samy:DB32_008921 or mez:Mtc_2113 or mkn:MKAN_15865 | -
rxn15480_c: R04592 | FAD + (25S)-3alpha,7alpha,12alpha-Trihydroxy-5beta-cholestan-26-oyl-CoA ⇌ 3alpha,7alpha,12alpha-Trihydroxy-5beta-cholest-24-enoyl-CoA + FADH2 | cytosol | 1.3.99.- | mjl:Mjls_4688 or mlb:MLBr02563 or mva:Mvan_2342 | -
rxn03129_c: rxn03129 | 3alpha,7alpha-Dihydroxy-5beta-cholestanoyl-CoA + FAD ⇌ 3alpha,7alpha-Dihydroxy-5beta-cholest-24-enoyl-CoA + FADH2 | cytosol | 1.3.99.- | mjl:Mjls_4688 or mlb:MLBr02563 or mva:Mvan_2342 | -
rxn33241_c: O3-Acetyl-L-serine acetate-lyase (adding hydrogen sulfide) | H2S2O3 + O-Acetyl-L-serine + trdrd ⇌ Acetate + H+ + Sulfite + L-Cysteine + trdox | cytosol | 2.5.1.47, 2.5.1.49 | mkn:MKAN_12885 or mkn:MKAN_20605 or nfa:PNF1_240 or mkn:MKAN_04640 or pfla:Pflav_073950 | -
rxn00265_c: Citrate Oxaloacetate-Lyase (Forming Acetate From The Pro-S Carboxymethyl Group Of Citrate) | Citrate ⇌ Acetate + Oxaloacetate | cytosol | 4.1.3.6 | mkn:MKAN_05605 or mkn:MKAN_22720 | -
rxn31408_c: Hydrogen Sulfide Nadp Oxidoreductase | 3 H2O + NADP + H2S ⇌ NADPH + 5 H+ + Sulfite | cytosol | - | mkn:MKAN_04615 or gme:Gmet_3430 or salj:SMD11_1042 | -
rxn32907_c: O-Succinylhomoserine (Thiol)-Lyase | L-Cysteine + O-Succinyl-L-homoserine → Cystathionine + Succinate + H+ | cytosol | 2.5.1.48 | mkn:MKAN_08130 | -
rxn28381_c: Histidinol dehydrogenase | H2O + 2 NAD + L-Histidinol ⇌ 2 NADH + 3 H+ + L-Histidine | cytosol | 1.1.1.23 | mkn:MKAN_27845 | -
rxn34191_c: Acylphosphatase | H2O + 1,3-Bisphospho-D-glycerate → Phosphate + H+ + 3-Phosphoglycerate | cytosol | 3.6.1.7 | pecq:AD017_30410 or mkn:MKAN_24080 | -
rxn16544_c: (3R)-3-hydroxyacyl-CoA hydro-lyase | (R)-3-Hydroxyacyl-CoA ⇌ H2O + trans-2-Enoyl-CoA | cytosol | 4.2.1.119 | naj:B1756_11370 or npl:FGF80_15965 or pcay:FRD00_09620 or nas:GCU68_16465 | -
rxn06522_c: Monocarboxylic acid amide amidohydrolase | Monocarboxylic acid amide + H2O ⇌ NH3 + Carboxylic acid | cytosol | 3.5.1.4 | mkn:MKAN_10420 or mkn:MKAN_24340 or mkn:MKAN_11480 or mkn:MKAN_10930 or mkn:MKAN_06715 or mkn:MKAN_04770 or vei:Veis_0353 or lagg:B0E33_10030 | -
rxn15833_c: 2-dehydro-L-idonate:NADP+ 5-oxidoreductase | 2-Dehydro-D-galactonate + NADP ⇌ 2,5-diketo-D-gluconate + NADPH + H+ | cytosol | 1.1.1.274 | mxe:MYXE_33670 or msm:MSMEG_2408 or mkn:MKAN_23705 | -
rxn16221_c: CTP:tRNA cytidylyltransferase | tRNA with a 3' cytidine + CTP ⇌ tRNA with a 3' CC + PPi + H+ | cytosol | 2.7.7.72 | cthm:CFE_1172 or fmo:C4N19_00565 or chu:CHU_2535 | -
rxn16223_c: ATP:tRNA adenylyltransferase | tRNA with a 3' CC + ATP ⇌ tRNA with a 3' CCA end + PPi + H+ | cytosol | 2.7.7.72 | cthm:CFE_1172 or fmo:C4N19_00565 or chu:CHU_2535 | -
rxn00671_c: 2-Methyl-3-oxopropanoate:NAD+ oxidoreductase (CoA-propanoylating) | 3-Oxo-2-methylpropanoate + NAD + CoA ⇌ NADH + CO2 + Propionyl-CoA | cytosol | 1.2.1.27 | mkn:MKAN_19915 | -
rxn31437_c: Nicotinate Nucleotide Pyrophosphate Phosphoribosyltransferase Carboxylating | H+ + 5 PRPP + 3 Quinolinate → 13 CO + 6 PPi + 3 Nicotinate ribonucleotide | cytosol | - | mkn:MKAN_27825 | -
rxn34626_c: (S)-2-Acetolactate pyruvate-lyase (carboxylating) | Pyruvate + 2-Hydroxyethyl-ThPP ⇌ TPP + (2S)-2-hydroxy-2-methyl-3-oxobutanoate | cytosol | 2.2.1.6 | mkn:MKAN_00315 or mkn:MKAN_03030 or mkn:MKAN_23530 or mce:MCAN_34861 or mkn:MKAN_19875 or mkn:MKAN_23525 or mkn:MKAN_11705 or mkn:MKAN_16720 or mkn:MKAN_25710 | -
rxn31792_c: (S)-2-Aceto-2-hydroxybutanoate pyruvate-lyase (carboxylating) | 2-Oxobutyrate + 2-Hydroxyethyl-ThPP ⇌ TPP + 2-Aceto-2-hydroxybutanoate | cytosol | 2.2.1.6 | mkn:MKAN_00315 or mkn:MKAN_03030 or mkn:MKAN_23530 or mce:MCAN_34861 or mkn:MKAN_19875 or mkn:MKAN_23525 or mkn:MKAN_11705 or mkn:MKAN_16720 or mkn:MKAN_25710 | -
rxn33391_c: 2-Acetolactate pyruvate-lyase (carboxylating) | Pyruvate + 2-Hydroxyethyl-ThPP ⇌ TPP + ALCTT | cytosol | 2.2.1.6 | mkn:MKAN_00315 or mkn:MKAN_03030 or mkn:MKAN_23530 or mce:MCAN_34861 or mkn:MKAN_19875 or mkn:MKAN_23525 or mkn:MKAN_11705 or mkn:MKAN_16720 or mkn:MKAN_25710 | -
rxn34789_c: glutathione-disulfide reductase | NADH + H+ + Oxidized glutathione ⇌ NAD + 2 GSH | cytosol | 1.8.1.7 | mzh:Mzhil_1631 | -
rxn32956_c: 2-Propyn-1-al:NAD+ oxidoreductase | 2-Propyn-1-al + H2O + NAD ⇌ Propynoate + NADH + 2 H+ | cytosol | 1.2.1.3 | mkn:MKAN_11260 or mkn:MKAN_07650 or mkn:MKAN_09825 or mkn:MKAN_07165 or mkn:MKAN_16665 or mkn:MKAN_05790 or mkn:MKAN_16070 or mkn:MKAN_20970 | -
rxn21936_c: Os03g0599800 protein | UDP-L-arabinofuranose ⇌ UDP-L-arabinose | cytosol | 5.4.99.30 | mkn:MKAN_14215 | -
rxn05946_c: 3'-Phosphoadenylylsulfate:phenol sulfotransferase | Phenol + 3-phosphoadenylylsulfate → Arylsulfate + Adenosine 3-5-bisphosphate + H+ | cytosol | 2.8.2.1 | mmae:MMARE11_21130 | -
rxn32810_c: 3'(2'),5'-BISPHOSPHATE-NUCLEOTIDASE-RXN | H2O + Adenosine 3-5-bisphosphate → Phosphate + AMP | cytosol | 3.1.3.7 | rop:ROP_12220 or mkn:MKAN_24815 or dal:Dalk_2742 or kfl:Kfla_5376 or mkn:MKAN_04080 or mkn:MKAN_02350 | -
rxn03272_c: 4-Carboxy-4-hydroxy-2-oxoadipate hydro-lyase | 4-Carboxy-4-hydroxy-2-oxoadipate ⇌ 4-Carboxy-2-oxo-3-hexenedioate + H2O | cytosol | 4.2.1.80 | mkn:MKAN_22335 or mcx:BN42_90031 | -
rxn31394_c: Udp Glucose Nad 6 Oxidoreductase | H2O + NAD + UDP-glucose → NADH + 4 H+ + UDPglucuronate | cytosol | - | mao:MAP4_0531 or mkn:MKAN_17260 | -
rxn32425_c: Cyanoglycoside glucohydrolase | Cyanoglycoside + H2O ⇌ Cyanohydrin + D-Glucose | cytosol | 3.2.1.21 | mkn:MKAN_16350 or lxy:O159_27230 or mfol:DXT68_14260 | -
rxn37889_c: 1.3.1.10-RXN | Acyl-[acyl-carrier protein] + NADP ⇌ trans-2,3-Dehydroacyl-[acyl-carrier protein] + NADPH + H+ | cytosol | 1.3.1.10, 1.3.1.104, 1.3.1.39 | caba:SBC2_30110 | -
rxn35518_c: Aconitate Hydratase, Glyoxysome | Citrate ⇌ Isocitrate | cytosol | 4.2.1.3 | mkn:MKAN_27190 or hyf:DTO96_101282 | -
rxn03264_c: Atp:L-Selenomethione S-Adenosyltransferase | Selenomethionine + H2O + ATP ⇌ Se-Adenosylselenomethionine + Phosphate + PPi + H+ | cytosol | 2.5.1.6 | mkn:MKAN_26650 | -
rxn11590_c: Dolichyl-phosphate-D-mannose:protein O-D-mannosyltransferase | Protein serine + Dolichyl phosphate D-mannose ⇌ O-D-Mannosylprotein + H+ + Dolichyl phosphate | cytosol | 2.4.1.109 | mkn:MKAN_08620 | -
rxn35355_c: Glucose 6-Phosphate Dehydrogenase (G6P-A) | NADP + 6-O-phosphonato-alpha-D-glucopyranose ⇌ NADPH + H+ + 6-phospho-D-glucono-1-5-lactone | cytosol | 1.1.1.49 | mkn:MKAN_27010 or mkn:MKAN_07915 | -
rxn08458_c: Fadh2:Nad+ Oxidoreductase | NADH + FAD + H+ ⇌ NAD + FADH2 | cytosol | 1.5.1.37 | epe:CI789_23840 or lde:LDBND_1905 | -
rxn08521_c: Reduced-Riboflavin:Nad+ Oxidoreductase | NADH + 2 H+ + Riboflavin ⇌ Reduced riboflavin + NAD | cytosol | 1.5.1.30, 1.5.1.41 | epe:CI789_23840 or lde:LDBND_1905 | -
rxn31476_c: R05617_c | 14 Farnesylfarnesylgeraniol + 37 1-4-Dihydroxy-2-naphthoate ⇌ 27 CO2 + 14 PPi + 135 H+ + 47 2dmmq7 | cytosol | - | mkn:MKAN_18705 | -
rxn15882_c: ATP:N-acetyl-D-glucosamine 1-phosphotransferase | ATP + N-Acetyl-beta-D-glucosamine ⇌ 2-acetamido-2-deoxy-1-O-phosphonato-alpha-D-glucopyranose + ADP + H+ | cytosol | 2.7.1.162 | mro:MROS_1678 | -
rxn12059_c: Plastoquinol:oxidized-plastocyanin oxidoreductase | Plastoquinol-9 + 2 Oxidized plastocyanin ⇌ Plastoquinone A + 2 Reduced plastocyanin + 2 H+ | cytosol | 1.10.9.1 | mfj:MFLOJ_25050 | -
rxn11995_c: Plastoquinol:oxidized-plastocyanin oxidoreductase | Plastoquinol-1 + 2 Oxidized plastocyanin ⇌ Plastoquinone-1 + 2 H+ + 2 Reduced plastocyanin | cytosol | 1.10.9.1 | mfj:MFLOJ_25050 | -
rxn34775_c: Melibiose Galactohydrolase (Glc-A) | H2O + Melibiose ⇌ Galactose + ALPHA-D-GLUCOSE | cytosol | - | kit:CFP65_0498 | -
rxn31528_c: Protein N6 Octanoyl Lysine Sulfur Sulfurtransferase | S-Adenosyl-L-methionine + 2 S + Protein N6-(octanoyl)lysine ⇌ Protein N6-(lipoyl)lysine + L-Methionine + H+ + 5'-Deoxyadenosine | cytosol | - | mkn:MKAN_03045 | -
rxn11663_c: 4-(phosphonooxy)threonine:NAD oxidoreductase | NAD + 4-(Phosphonooxy)-threonine → NADH + CO2 + 3-Amino-2-oxopropyl phosphate | cytosol | 1.1.1.262 | rhj:HZY79_12550 | -
rxn20161_c: Malate Oxidase | O2 + L-Malate → H2O2 + Oxaloacetate | cytosol | 1.1.3.3 | mkn:MKAN_24735 | -
rxn16485_c: UDP-glucose:ditrans,octacis-undecaprenyl-phosphate glucose phosphotransferase | (2Z,6Z,10Z,14Z,18Z,22Z,26Z,30Z,34E,38E)-3,7,11,15,19,23,27,31,35,39,43-undecamethyltetratetraconta-2,6,10,14,18,22,26,30,34,38,42-undecaen-1-yl phosphate + UDP-glucose ⇌ alpha-D-Glucopyranosyl-diphospho-ditrans,octacis-undecaprenol + UMP | cytosol | 2.7.8.31 | psd:DSC_07625 | -
rxn01285_c: (R,R)-Tartrate Carboxy-Lyase (D-Glycerate-Forming) | H+ + Tartrate → CO2 + Glycerate | cytosol | 4.1.1.73 | mkn:MKAN_11460 | -
rxn03378_c: Se-Adenosylselenohomocysteine hydrolase | Se-Adenosylselenohomocysteine + H2O ⇌ Selenohomocysteine + Adenosine | cytosol | 3.3.1.1 | mmi:MMAR_1295 or stl:stu0293 | -
rxn03380_c: L-Serine hydro-lyase (adding homocysteine) | L-Serine + Selenohomocysteine ⇌ H2O + Selenocystathionine | cytosol | 4.2.1.22 | mkn:MKAN_08140 | -
rxn01684_c: Purine-Nucleoside:Phosphate Ribosyltransferase | Purine + Ribose 1-phosphate → Nebularine + Phosphate | cytosol | 2.4.2.1 | mkn:MKAN_20835 | -
rxn06258_c: Monocarboxylic acid amide hydro-lyase | Monocarboxylic acid amide ⇌ R-CN + H2O | cytosol | 4.2.1.84 | shy:SHJG_0832 | -
rxn05085_c: D-glucitol:NADP+ oxidoreductase | NADP + Sorbitol ⇌ L-Sorbose + NADPH + H+ | cytosol | 1.1.1.289 | mtv:RVBD_1928c | -
rxn16581_c: GDP-mannose:D-Glc-beta-(1->4)-Glc-alpha-1-diphospho-ditrans,octacis-undecaprenol 3-alpha-mannosyltransferase | D-Glc-beta-(1->4)-Glc-alpha-1-diphospho-ditrans,octacis-undecaprenol + GDP-mannose ⇌ D-Man-alpha-(1->3)-D-Glc-beta-(1->4)-D-Glc-alpha-1-diphospho-ditrans,octacis-undecaprenol + GDP | cytosol | 2.4.1.252 | mmb:Mmol_1788 | -
rxn34879_c: diacylglycerol kinase (n-C16:0) | 1,2-Diacyl-sn-glycerol dihexadecanoyl + ATP ⇌ 1,2-dihexadecanoyl-sn-glycerol 3-phosphate + ADP | cytosol | 2.7.1.107 | - | -
rxn08309_c: CDP-diacylglycerol synthetase (n-C16:0) | CTP + 1,2-dihexadecanoyl-sn-glycerol 3-phosphate ⇌ CDP-1,2-dihexadecanoylglycerol + PPi + H+ | cytosol | 2.7.7.41 | - | -
rxn09111_c: Phosphatidylglycerol synthase (n-C16:0) | Glycerol-3-phosphate + CDP-1,2-dihexadecanoylglycerol ⇌ CMP + Phosphatidylglycerophosphate dihexadecanoyl | cytosol | 2.7.8.5 | - | -
lipid_rxn: Lipid composition | 0.005 Phosphatidylglycerophosphate ditetradecanoyl + 0.005 Phosphatidylglycerophosphate dihexadecanoyl + 0.005 Phosphatidylglycerol dioctadecanoyl + 0.005 Diglucosyl-1,2 dipalmitoylglycerol + 0.005 Diglucosyl-1,2 dimyristoylglycerol + 0.005 Monoglucosyl-1,2 dipalmitoylglycerol + 0.005 Monoglucosyl-1,2 dimyristoylglycerol → Lipid | cytosol | - | - | -
rxn10211_c: palmitoyl-1-acylglycerol-3-phosphate O-acyltransferase | 1-hexadecanoyl-sn-glycerol 3-phosphate + Palmitoyl-CoA ⇌ CoA + 1,2-dihexadecanoyl-sn-glycerol 3-phosphate | cytosol | 2.3.1.51 | - | -
rxn10280_c: palmitoyl-UDP-glucosyltransferase (monoglucosyl) | UDP-glucose + 1,2-Diacyl-sn-glycerol dihexadecanoyl ⇌ UDP + Monoglucosyl-1,2 dipalmitoylglycerol | cytosol | - | - | -
rxn10271_c: palmitoyl-UDP-glucosyltransferase (diglucosyl) | UDP-glucose + Monoglucosyl-1,2 dipalmitoylglycerol ⇌ UDP + Diglucosyl-1,2 dipalmitoylglycerol | cytosol | - | - | -
rxn35670_c: Utp-Monosaccharide-1-Phosphate Uridylyltransferase | UTP + N-Acetyl-D-glucosamine1-phosphate ⇌ PPi + UDP-N-acetyl-D-mannosamine | cytosol | 2.7.7.64 | - | -
rxn35958_c: alcohol dehydrogenase [NAD(P)+] | NAD + H+ + Fenchyl alcohol ⇌ NADH + (R)-(+)-Citronellal | cytosol | 1.1.1.71 | - | -
rxn36479_c: Aldehyde Dehydrogenase [Nad(P)+] | H2O + NADP + (R)-(+)-Citronellal ⇌ NADPH + Decanoate | cytosol | 1.2.1.5 | - | -
rna_rxn: RNA transcription | 0.5 CTP + 0.5 UTP + 2 ATP + 0.5 GTP + H2O → RNA transcription + 2 ADP + 2 Phosphate + PPi | cytosol | - | - | -
teichoicacid_rxn: Teichoic acid biosynthesis | N-Acetyl-beta-D-mannosaminyl-1,4-N-acetyl-D- glucosaminyldiphosphoundecaprenol + CDPglycerol → Teichoic acid + CMP | cytosol | - | - | -
GmPos_cellwall: Gram positive cell wall biosynthesis | 0.05 Teichoic acid + 1.5 generic peptidoglycan (mass) → Cell Wall polymer | cytosol | - | - | -
peptidoglycan_rxn: Peptidoglycan synthesis | Undecaprenyl-diphospho-N-acetylmuramoyl-(N-acetylglucosamine)-L-alanyl-gamma-D-glutamyl-L-lysyl-D-alanyl-D-alanine + Undecaprenyl-diphospho-N-acetylmuramoyl--N-acetylglucosamine-L-ala-D-glu-meso-2-6-diaminopimeloyl-D-ala-D-ala + 4 ATP + H2O → generic peptidoglycan (mass) + Bactoprenyl diphosphate + 0.5 D-Alanine + 4 ADP + 4 Phosphate | cytosol | - | - | -
rxn05229_c: NCAIR synthetase and NCAIR mutase | ATP + H2CO3 + AIR → ADP + Phosphate + H+ + 5'-Phosphoribosyl-4-carboxy-5-aminoimidazole | cytosol | - | - | -
rxn10281_c: myristoyl-UDP-glucosyltransferase (monoglucosyl) | 1,2-Diacyl-sn-glycerol ditetradecanoyl + UDP-glucose ⇌ UDP + Monoglucosyl-1,2 dimyristoylglycerol | cytosol | - | - | -
rxn10272_c: myristoyl-UDP-glucosyltransferase (diglucosyl) | UDP-glucose + Monoglucosyl-1,2 dimyristoylglycerol ⇌ UDP + Diglucosyl-1,2 dimyristoylglycerol | cytosol | - | - | -
rxn09615_c: mevalonate kinase (gtp) | GTP + Mevalonic acid ⇌ GDP + H+ + 5-phosphomevalonate | cytosol | - | - | -
rxn08200_c: CDP-Diacylglycerol pyrophostatase (n-C14:0) | CDP-1,2-ditetradecanoylglycerol + H2O ⇌ 1,2-ditetradecanoyl-sn-glycerol 3-phosphate + CMP + H+ | cytosol | 3.6.1.26 | - | -
rxn08084_c: 1-tetradecanoyl-sn-glycerol 3-phosphate O-acyltransferase (n-C14:0) | 1-tetradecanoyl-sn-glycerol 3-phosphate + H+ + Myristoyl-ACP ⇌ 1,2-ditetradecanoyl-sn-glycerol 3-phosphate + ACP | cytosol | 2.3.1.51 | - | -
rxn08547_c: glycerol-3-phosphate acyltransferase (C14:0) | Glycerol-3-phosphate + Myristoyl-ACP ⇌ 1-tetradecanoyl-sn-glycerol 3-phosphate + ACP | cytosol | 2.3.1.15 | - | -
rxn08549_c: glycerol-3-phosphate acyltransferase (C16:0) | 2 H+ + Glycerol-3-phosphate + Palmitoyl-ACP ⇌ ACP + 1-hexadecanoyl-sn-glycerol 3-phosphate | cytosol | 2.3.1.15 | - | -
rxn08295_c: diacylglycerol kinase (n-C14:0) | ATP + 1,2-Diacyl-sn-glycerol ditetradecanoyl ⇌ ADP + 1,2-ditetradecanoyl-sn-glycerol 3-phosphate | cytosol | 2.7.1.107 | - | -
dna_rxn: DNA replication | dATP + 0.5 dCTP + TTP + 0.5 dGTP + 4 ATP + H2O → DNA replication + 4 ADP + 4 Phosphate + PPi | cytosol | - | - | -
rxn18910_c: Sodium Pump | H2O [extracellular] + ATP [cytosol] + 2 K+ [extracellular] + 3 Na+ [extracellular] ⇌ ADP [cytosol] + Phosphate [cytosol] + H+ [cytosol] + 2 K+ [cytosol] + 3 Na+ [cytosol] | several | 3.6.3.9, 7.2.2.l | - | -
rxn09459_c: Palmitoyl-CoA desaturase (n-C16:0CoA -> n-C16:1CoA) | NADPH + O2 + 2 H+ + Palmitoyl-CoA ⇌ 2 H2O + NADP + Hexadecenoyl-CoA | cytosol | - | - | -
rxn09470_c: Fatty acid oxidation (double bond on even num. carbon), peroxisomal | Hexadecenoyl-CoA + 7 H2O + 7 NAD + NADPH + 7 O2 + 7 CoA ⇌ 7 NADH + NADP + 8 Acetyl-CoA + 7 H2O2 + 7 H+ | cytosol | - | - | -
rxn15875_c: acetyl-CoA:phosphinothricin N-acetyltransferase | L-2-Amino-4-(hydroxymethylphosphinyl)butanoate + Acetyl-CoA ⇌ N-Acetylphinothricin + CoA + H+ | cytosol | 2.3.1.183 | ag:CAA35093 | -
rxn34705_c: Acetyl-Coa Carboxylase (Biotin-Dependent) | Acetyl-CoA + Carboxybiotin-carboxyl-carrier protein ⇌ Malonyl-CoA + Holo-[carboxylase] | cytosol | 6.4.1.2 | mkn:MKAN_03355 or bprl:CL2_05950 | -
rxn34708_c: biotin carboxylase | ATP + H2CO3 + Holo-[carboxylase] ⇌ Carboxybiotin-carboxyl-carrier protein + ADP + Phosphate + H+ | cytosol | 6.3.4.14 | mkn:MKAN_21020 or mkn:MKAN_05620 | -
cofactor_rxn: Cofactor Pool | 0.005 Mn2+ + 0.005 Na+ + 0.005 Ca2+ + 0.005 K+ + 0.005 BIOT + 0.005 PAN + 0.005 Pyridoxol + 0.005 Folate + 0.005 Nicotinamide + 0.005 ABEE + 0.005 Riboflavin + 0.005 Thiamin + 0.005 Co2+ + 0.005 Mg + 0.005 Fe2+ + 0.005 Cl- + 0.005 Acetyl-CoA + 0.0005 CoA + 0.0005 FAD + 0.005 NAD + 0.005 NADH + 0.005 NADP + 0.005 NADPH + 0.005 ATP + 0.005 ADP + 0.5 Phosphate + 0.005 PPi + 0.005 GTP + 0.005 GDP → Cofactor Pool | cytosol | - | - | -
rxn10106_c: Fatty acid oxidation (octadecanoate) | 8 NADH + PPi + AMP + 9 Acetyl-CoA + 9 H+ + 8 FADH2 → 8 H2O + ATP + 8 NAD + 9 CoA + 8 FAD + ocdca | cytosol | - | - | -
rxn08822_c: Lysophospholipase L2 (2-acylglycerophosphotidate, n-C18:0) | 2-octadecanoyl-sn-glycerol 3-phosphate + H2O ⇌ ocdca + 2 H+ + Glycerol-3-phosphate | cytosol | 3.1.1.5 | - | -
rxn09109_c: Phosphatidylglycerol synthase (n-C14:0) | CDP-1,2-ditetradecanoylglycerol + Glycerol-3-phosphate ⇌ CMP + Phosphatidylglycerophosphate ditetradecanoyl | cytosol | 2.7.8.5 | - | -
rxn09128_c: Phospholipase A1 (phosphatidate, n-C18:0) (periplasm) | H2O + 1,2-dioctadecanoyl-sn-glycerol 3-phosphate ⇌ H+ + ocdca + 2-octadecanoyl-sn-glycerol 3-phosphate | cytosol | 3.1.1.32 | - | -
rxn14173_c: Nitrite:(acceptor) oxidoreductase | H2O + Nitrite + 2 Cytochrome c3+ ⇌ Nitrate + 3 H+ + 2 Cytochrome c2+ | cytosol | 1.7.99.4 | cwo:Cwoe_1488 or mkn:MKAN_19240 or mkn:MKAN_07315 or mkn:MKAN_19250 or mkn:MKAN_19245 or mkn:MKAN_07305 or mtuc:J113_12080 or trb:HB776_14780 or mkn:MKAN_07320 or mrd:Mrad2831_2297 | -
rxn33884_c: Cytochrome C Oxidase | O2 + 4 H+ + 4 Cytochrome c2+ ⇌ 2 H2O + 4 Cytochrome c3+ | cytosol | 1.7.2.1, 1.9.3.1 | mkn:MKAN_23210 or mkn:MKAN_02865 or mkn:MKAN_03090 or mkn:MKAN_02910 or cqf:GBG65_17490 | -
rxn08224_c: cardiolipin hydrolase (periplasm, n-C18:0) | cardiolipin tetraoctadecanoyl + H2O ⇌ 1,2-dioctadecanoyl-sn-glycerol 3-phosphate + Phosphatidylglycerol dioctadecanoyl | cytosol | - | - | -
rxn08231_c: cardiolipin synthase (periplasmic, n-C18:0) | 2 Phosphatidylglycerol dioctadecanoyl ⇌ Glycerol + cardiolipin tetraoctadecanoyl | cytosol | - | - | -

Genes: mkn:MKAN_07995, mmi:MMAR_2782, nfa:NFA_35620, rpb:RPB_1148, lil:LA_0325, mmi:MMAR_0405, mkn:MKAN_06510, bbt:BBta_6984, aol:S58_11700, azz:DEW08_13305, mrm:A7982_04648, alus:STSP2_00020, ncb:C0V82_24725, rpe:RPE_1761, mkn:MKAN_08130, swi:Swit_0839, mkn:MKAN_05595, mkn:MKAN_03325, mkn:MKAN_04190, mkn:MKAN_04195, mkn:MKAN_05600, gxl:H845_206, ksc:CD178_01268, cse:Cseg_0294, mkn:MKAN_11180, amd:AMED_0106, mit:OCO_06120, scl:sce1764, rcp:RCAP_rcc02634, pgo:FSB84_16470, mbd:MEBOL_006620, mrm:A7982_09144, nio:NITINOP_1194, ttf:THTE_0579, amyy:YIM_28115, dti:Desti_0042, htq:FRZ44_16180, gba:J421_2715, wma:WM2015_2827, mmet:MCMEM_0128, mzi:HWN40_06070, din:Selin_2550, fra:Francci3_2523, mkn:MKAN_24285, sth:STH1370, mtu:Rv0806c, mte:CCDC5079_3210, mli:MULP_03302, siw:GH266_19865, mkn:MKAN_18430, noa:BKM31_47475, sva:SVA_2032, fsu:Fisuc_0052, erf:FIU90_05980, mkn:MKAN_15655, mcq:BN44_120023, mkn:MKAN_27430, hhsr:HSR6_0652, pot:E2E27_15480, sta:STHERM_c19760, sfc:Spiaf_2502, mrh:MycrhN_0137, abae:CL176_03720, des:DSOUD_2790, sace:GIY23_15780, cap:CLDAP_39200, mkn:MKAN_18225, mkn:MKAN_13425, micg:GJV80_20440, car:cauri_1972, meg:DKB62_00245, bcx:BCA_1108, mkn:MKAN_14785, roc:HF520_02550, bkw:BkAM31D_21425, cwo:Cwoe_1488, mkn:MKAN_19240, mkn:MKAN_07315, mkn:MKAN_19250, mkn:MKAN_19245, mkn:MKAN_07305, mtuc:J113_12080, trb:HB776_14780, mkn:MKAN_07320, mrd:Mrad2831_2297, mkn:MKAN_15925, svl:Strvi_2526, mkn:MKAN_13345, mkn:MKAN_01265, rsa:RSal33209_0845, samy:DB32_006288, mbur:EQU24_17575, gpb:HDN1F_11100, sini:GT972_07865, sen:SACE_3928, mca:MCA2711, mrm:A7982_00879, mkn:MKAN_11280, mcb:Mycch_4522, ppd:Ppro_3524, barc:AOA65_1722, tsi:TSIB_1299, mif:Metin_0383, thg:TCELL_1277, vai:BU251_04515, acf:AciM339_1163, nth:Nther_0884, shy:SHJG_8471, mkn:MKAN_07335, age:AA314_06013, mpro:BJP34_10885, rxy:Rxyl_1354, mkn:MKAN_23430, srn:A4G23_01544, pfla:Pflav_055030, emg:BBD33_11400, dtu:Dtur_0330, ddq:DDI_1360, dat:HRM2_16600, mkn:MKAN_23540, hoh:Hoch_2162, ahu:A6A40_14460, hvn:EI420_17230, mdh:AYM39_17565, bpdz:BBN53_08670, bfz:BAU07_15440, srt:Srot_0318, mkn:MKAN_23980, cpra:CPter91_5287, mshg:MSG_01621, mshg:MSG_03827, mkn:MKAN_23210, mkn:MKAN_02865, mkn:MKAN_03090, mkn:MKAN_02910, cqf:GBG65_17490, mkn:MKAN_10470, micg:GJV80_01630, ag:CAA35093, samy:DB32_008921, mez:Mtc_2113, mkn:MKAN_15865, mjl:Mjls_4688, mlb:MLBr02563, mva:Mvan_2342, mkn:MKAN_12885, mkn:MKAN_20605, nfa:PNF1_240, mkn:MKAN_04640, pfla:Pflav_073950, mkn:MKAN_27845, pecq:AD017_30410, mkn:MKAN_24080, naj:B1756_11370, npl:FGF80_15965, pcay:FRD00_09620, nas:GCU68_16465, mkn:MKAN_10420, mkn:MKAN_24340, mkn:MKAN_11480, mkn:MKAN_10930, mkn:MKAN_06715, mkn:MKAN_04770, vei:Veis_0353, lagg:B0E33_10030, mxe:MYXE_33670, msm:MSMEG_2408, mkn:MKAN_23705, cthm:CFE_1172, fmo:C4N19_00565, chu:CHU_2535, mkn:MKAN_19915, mkn:MKAN_27825, mkn:MKAN_00315, mkn:MKAN_03030, mkn:MKAN_23530, mce:MCAN_34861, mkn:MKAN_19875, mkn:MKAN_23525, mkn:MKAN_11705, mkn:MKAN_16720, mkn:MKAN_25710, mzh:Mzhil_1631, mkn:MKAN_11260, mkn:MKAN_07650, mkn:MKAN_09825, mkn:MKAN_07165, mkn:MKAN_16665, mkn:MKAN_05790, mkn:MKAN_16070, mkn:MKAN_20970, mkn:MKAN_14215, mmae:MMARE11_21130, mkn:MKAN_04615, gme:Gmet_3430, salj:SMD11_1042, mkn:MKAN_22335, mcx:BN42_90031, mao:MAP4_0531, mkn:MKAN_17260, mkn:MKAN_16350, lxy:O159_27230, mfol:DXT68_14260, mkn:MKAN_05395, mkn:MKAN_05400, caba:SBC2_30110, mkn:MKAN_27190, hyf:DTO96_101282, rop:ROP_12220, mkn:MKAN_24815, dal:Dalk_2742, kfl:Kfla_5376, mkn:MKAN_04080, mkn:MKAN_02350, mkn:MKAN_26650, mkn:MKAN_08620, mkn:MKAN_27010, mkn:MKAN_07915, epe:CI789_23840, lde:LDBND_1905, mkn:MKAN_18705, mkn:MKAN_05605, mkn:MKAN_22720, mro:MROS_1678, mkn:MKAN_21020, mkn:MKAN_05620, mfj:MFLOJ_25050, mkn:MKAN_03830, mhad:B586_09180, kit:CFP65_0498, mkn:MKAN_03045, rhj:HZY79_12550, mkn:MKAN_08140, mkn:MKAN_24735, mkn:MKAN_03355, bprl:CL2_05950, psd:DSC_07625, mkn:MKAN_11460, mmi:MMAR_1295, stl:stu0293, mkn:MKAN_20835, shy:SHJG_0832, mtv:RVBD_1928c, mmb:Mmol_1788